Coenzyme F0 biosynthesis in Natrinema halophilum

Class: Cofactor biosynthesis. Proteins placed by automatic annotation (unreviewed entries).

Member: 7,8-didemethyl-8-hydroxy-5-deazariboflavin synthase (EC 4.3.1.32). Genes: cofG (HYG82_19875, A0A7D5GUT3)
  5-amino-5-(4-hydroxybenzyl)-6-(D-ribitylimino)-5,6-dihydrouracil + S-adenosyl-L-methionine = 7,8-didemethyl-8-hydroxy-5-deazariboflavin + 5'-deoxyadenosine + L-methionine + NH4(+) + H(+) [RHEA:55204]
